Pathway: Glycosphingolipid biosynthesis - lacto and neolacto series - Drosophila arizonae
KEGG pathway daz00601
Organism: Drosophila arizonae (Eukaryotes > Animals > Insects > Diptera)
Genes are placed on KEGG's reference pathway by orthology. The organism may not use every step.
Class: Metabolism > Glycan biosynthesis and metabolism

[Reactions]
Paragloboside => IV4Gala-nLc4-Cer. UDP-D-galactose + Paragloboside <=> UDP + IV4Gala-nLc4-Cer (R11375, EC 2.4.1.228). Catalysed by lactosylceramide 4-alpha-galactosyltransferase: 108609667, 108611322, alpha4GT1 (108612040), 108620613.
